GMP biosynthesis in Maribacter hydrothermalis

Class: Purine metabolism. Proteins placed by automatic annotation (unreviewed entries).

Sub-pathway: GMP from XMP (L-Gln route)
Step 1 of 1: GMP synthase (glutamine-hydrolyzing) (EC 6.3.5.2). Genes: guaA (A9200_16415, A0A1B7ZBI0)
  XMP + L-glutamine + ATP + H2O = GMP + L-glutamate + AMP + diphosphate + 2 H(+) [RHEA:11680]
